# Kmt2d
Organism: Rattus norvegicus (translated from human by orthology)
Evidence: text mining, prediction, high-throughput screens or automatic expansion of pathway diagrams; not curated as such by hand
Identifier: A0A0G2JVD6

Text-mined or predicted regulation:
- Cdk1 (Cyclin-dependent kinase 1) acts on Kmt2d [NetworKIN; PMID 17570479]
- Plk1 acts on Kmt2d [REACH; PMID 23770244]
- E2f4 regulates transcription of Kmt2d [ARACNe-GTEx, HTRIdb, PAZAR, DoRothEA confidence D; PMID 17531812]
- Kmt2b induces transcription of Kmt2d [ExTRI; PMID 23249737]
- Transcription factors without a cited paper, each regulates transcription of Kmt2d: A0A8I5ZMQ8 [ENCODE-proximal, PAZAR, DoRothEA confidence D]; A6HTZ6, Creb3l1, Etv1, Mynn, Srebf2, Zfx [ReMap, DoRothEA confidence D]; A6IHU9, Egr1, Ets1, Hnf4a, Spi1, Tfap2c [PAZAR, DoRothEA confidence D]; Batf, Zfp263 [ENCODE-proximal]; Six5 [ENCODE-proximal, ReMap, DoRothEA confidence D]